1-deoxy-D-xylulose 5-phosphate biosynthesis in Oryza brachyantha

Class: Metabolic intermediate biosynthesis. Proteins placed by automatic annotation (unreviewed entries).

Sub-pathway: 1-deoxy-D-xylulose 5-phosphate from D-glyceraldehyde 3-phosphate and pyruvate
Step 1 of 1: 1-deoxy-D-xylulose-5-phosphate synthase (EC 2.2.1.7). Genes: LOC102702847 (J3M737), LOC102700244 (J3MB62), OB07G14330 (J3MJ51)
  D-glyceraldehyde 3-phosphate + pyruvate + H(+) = 1-deoxy-D-xylulose 5-phosphate + CO2 [RHEA:12605]
